Path2Models BMID000000142190: Ascorbate and aldarate metabolism
Organism: Mycosphaerella graminicola (strain CBS 115943 / IPO323)
6 reactions and 7 genes.
The model assigns no subsystems; reactions are grouped by the KEGG pathway of their KEGG reaction, so a group may be only a fragment of its pathway. Arrows are two-way because the pipeline did not curate directions.

reaction | equation | compartment | EC | gene rule | PMID
MNXR5727_i: 2,5-dioxopentanoate:NADP+ 5-oxidoreductase | H2O + NADP(+) + 2,5-dioxopentanoate <-> 2 H(+) + 2-oxoglutarate + NADPH | intracellular | 1.2.1.-, 1.2.1.26, 1.2.1.3 | ALD1 | -
MNXR3107_i: myo-Inositol:oxygen oxidoreductase | H(+) + H2O + D-glucopyranuronate <-> myo-inositol + dioxygen | intracellular | 1.13.99.1 | MgMoo | -
MNXR10312_i: L-ascorbate:hydrogen-peroxide oxidoreductase | 2 H2O + L-dehydroascorbate <-> ascorbate + hydrogen peroxide | intracellular | 1.11.1.11, 1.11.1.7 | MYCGRDRAFT_33834 or MYCGRDRAFT_77793 | -
MNXR5652_i: L-Gulono-1,4-lactone lactonohydrolase | H2O + L-gulono-1,4-lactone <-> H(+) + L-gulonate | intracellular | 3.1.1.17, 3.1.1.25 | MYCGRDRAFT_17006 or MYCGRDRAFT_43806 | -
MNXR24865_i: UDP-glucose:NAD+ 6-oxidoreductase | H2O + UDP-D-glucose(2-) + 2 NAD(+) <-> 3 H(+) + 2 NADH(2-) + UDP-alpha-D-glucuronate(3-) | intracellular | 1.1.1.22 | MYCGRDRAFT_75829 | -
MNXR31570_i: D-Glucuronolactone:NAD+ oxidoreductase | 3 H(+) + NADH(2-) + D-glucarate <-> D-glucurono-6,3-lactone + 2 H2O + NAD(+) | intracellular | 1.2.1.3 | ALD1 | -

Genes: MYCGRDRAFT_75829, ALD1, MgMoo, MYCGRDRAFT_33834, MYCGRDRAFT_77793, MYCGRDRAFT_17006, MYCGRDRAFT_43806